# Protein biosynthesis > cytosolic ribosome > small subunit (SSU) > SSU proteome > RPS7 component

Organism: Arabidopsis thaliana
Source: MapMan bin assignment (Mercator4 X4, Ensembl Plants 39)

Genes assigned to this bin (3):
- AT1G48830 (Ribosomal protein S7e family protein)
- AT5G16130 (Ribosomal protein S7e family protein)
- AT3G02560 (Ribosomal protein S7e family protein)

Identifier: 17.1.2.1.8
Parent bin: Protein biosynthesis > cytosolic ribosome > small subunit (SSU) > SSU proteome
